Organism: Marinomonas communis. Proteins placed by automatic annotation (unreviewed entries).

Member: phosphatidylglycerol--prolipoprotein diacylglyceryl transferase (EC 2.5.1.145). Genes: lgt (C8D85_3369, A0A4R6X0H3)
  L-cysteinyl-[prolipoprotein] + a 1,2-diacyl-sn-glycero-3-phospho-(1'-sn-glycerol) = an S-1,2-diacyl-sn-glyceryl-L-cysteinyl-[prolipoprotein] + sn-glycerol 1-phosphate + H(+) [RHEA:56712]

Pathway: lipoprotein biosynthesis (diacylglyceryl transfer) (protein modification) in Marinomonas communis.
